Organism: Brassica oleracea
Source: MapMan bin assignment (PLAZA 5.0)

Genes assigned to this bin (12):
BolC1t02211H, BolC2t08847H, BolC2t11831H, BolC3t14567H, BolC4t23140H, BolC4t27765H, BolC6t38722H, BolC6t39531H, BolC7t42574H, BolC7t44539H, BolC8t48671H, BolC9t57454H

MapMan bin: Lipid metabolism > lipid droplet-associated activities > peroxygenase (CALEOSIN/CLO/PXG)
Identifier: 5.9.3
Parent bin: Lipid metabolism > lipid droplet-associated activities
